# Valine, leucine and isoleucine degradation - Tritonibacter mobilis
KEGG pathway rmb00280
Organism: Tritonibacter mobilis (Prokaryotes > Bacteria > Alphaproteobacteria > Tritonibacter)
Genes are placed on KEGG's reference pathway by orthology. The organism may not use every step.
Class: Metabolism > Amino acid metabolism

Leucine degradation, leucine => acetoacetate + acetyl-CoA (module M00036, complete in this genome):
1. L-Leucine <=> 4-Methyl-2-oxopentanoate. L-Leucine + 2-Oxoglutarate <=> 4-Methyl-2-oxopentanoate + L-Glutamate (R01090, EC 2.6.1.42). Catalysed by branched-chain amino acid aminotransferase: K529_014905, K529_017285.
2. 4-Methyl-2-oxopentanoate + Enzyme N6-(lipoyl)lysine => [Dihydrolipoyllysine-residue (2-methylpropanoyl)transferase] S-(3-methylbutanoyl)dihydrolipoyllysine. 4-Methyl-2-oxopentanoate + Thiamin diphosphate <=> 3-Methyl-1-hydroxybutyl-ThPP + CO2 (R07601, EC 1.2.4.4). Catalysed by 2-oxoisovalerate dehydrogenase E1 component subunit alpha: K529_013615; 2-oxoisovalerate dehydrogenase E1 component subunit beta: K529_013610. Then: 3-Methyl-1-hydroxybutyl-ThPP + Enzyme N6-(lipoyl)lysine <=> [Dihydrolipoyllysine-residue (2-methylpropanoyl)transferase] S-(3-methylbutanoyl)dihydrolipoyllysine + Thiamin diphosphate (R07602, EC 1.2.4.4). Catalysed by 2-oxoisovalerate dehydrogenase E1 component subunit alpha: K529_013615; 2-oxoisovalerate dehydrogenase E1 component subunit beta: K529_013610.
3. [Dihydrolipoyllysine-residue (2-methylpropanoyl)transferase] S-(3-methylbutanoyl)dihydrolipoyllysine => 3-Methylbutanoyl-CoA + Enzyme N6-(dihydrolipoyl)lysine. 3-Methylbutanoyl-CoA + Enzyme N6-(dihydrolipoyl)lysine <=> CoA + [Dihydrolipoyllysine-residue (2-methylpropanoyl)transferase] S-(3-methylbutanoyl)dihydrolipoyllysine (R04097, EC 2.3.1.168). Catalysed by 2-oxoisovalerate dehydrogenase E2 component (dihydrolipoyl transacylase): K529_013605.
4. Enzyme N6-(dihydrolipoyl)lysine => Enzyme N6-(lipoyl)lysine. Enzyme N6-(dihydrolipoyl)lysine + NAD+ <=> Enzyme N6-(lipoyl)lysine + NADH + H+ (R07618, EC 1.8.1.4). Catalysed by dihydrolipoyl dehydrogenase: K529_007910, K529_013600, K529_020665.
5. From the product of step 3: 3-Methylbutanoyl-CoA => 3-Methylcrotonyl-CoA. 3-Methylbutanoyl-CoA + FAD <=> 3-Methylcrotonyl-CoA + FADH2 (R04095, EC 1.3.8.4, 1.3.8.7). Catalysed by acyl-CoA dehydrogenase: K529_013710, K529_022050; isovaleryl-CoA dehydrogenase: K529_009675.
6. 3-Methylcrotonyl-CoA => 3-Methylglutaconyl-CoA. ATP + 3-Methylcrotonyl-CoA + HCO3- <=> ADP + Orthophosphate + 3-Methylglutaconyl-CoA (R04138, EC 6.4.1.4). Catalysed by 3-methylcrotonyl-CoA carboxylase alpha subunit: K529_009645; 3-methylcrotonyl-CoA carboxylase beta subunit: K529_009650.
7. 3-Methylglutaconyl-CoA <=> (S)-3-Hydroxy-3-methylglutaryl-CoA. (S)-3-Hydroxy-3-methylglutaryl-CoA <=> 3-Methylglutaconyl-CoA + H2O (R02085, EC 4.2.1.18). Catalysed by methylglutaconyl-CoA hydratase: K529_009635.
8. (S)-3-Hydroxy-3-methylglutaryl-CoA => Acetoacetate. (S)-3-Hydroxy-3-methylglutaryl-CoA <=> Acetyl-CoA + Acetoacetate (R01360, EC 4.1.3.4). Catalysed by hydroxymethylglutaryl-CoA lyase: K529_009640, K529_018500.

Propanoyl-CoA metabolism, propanoyl-CoA => succinyl-CoA (module M00741, partly present):
1. Propanoyl-CoA => (S)-Methylmalonyl-CoA. ATP + Propanoyl-CoA + HCO3- <=> ADP + Orthophosphate + (S)-Methylmalonyl-CoA (R01859, EC 6.4.1.3). Catalysed by propionyl-CoA carboxylase alpha subunit: K529_004760; propionyl-CoA carboxylase beta subunit: K529_004725.
2. (S)-Methylmalonyl-CoA <=> (R)-Methylmalonyl-CoA. Reaction R02765. No gene is listed for this step.
3. (R)-Methylmalonyl-CoA <=> Succinyl-CoA (R00833, EC 5.4.99.2). Catalysed by methylmalonyl-CoA mutase: K529_004780.

Further reactions:
* L-Leucine <=> 4-Methyl-2-oxopentanoate. L-Leucine + H2O + NAD+ <=> 4-Methyl-2-oxopentanoate + Ammonia + NADH + H+ (R01088, EC 1.4.1.9). Catalysed by leucine dehydrogenase: K529_013620.
* 3-Methyl-2-oxobutanoic acid + Thiamin diphosphate => 2-Methyl-1-hydroxypropyl-ThPP. 3-Methyl-2-oxobutanoic acid + Thiamin diphosphate <=> 2-Methyl-1-hydroxypropyl-ThPP + CO2 (R07599, EC 1.2.4.4). Catalysed by 2-oxoisovalerate dehydrogenase E1 component subunit alpha: K529_013615; 2-oxoisovalerate dehydrogenase E1 component subunit beta: K529_013610.
* 2-Methyl-1-hydroxypropyl-ThPP + Enzyme N6-(lipoyl)lysine <=> [Dihydrolipoyllysine-residue (2-methylpropanoyl)transferase] S-(2-methylpropanoyl)dihydrolipoyllysine + Thiamin diphosphate (R07600, EC 1.2.4.4). Catalysed by 2-oxoisovalerate dehydrogenase E1 component subunit alpha: K529_013615; 2-oxoisovalerate dehydrogenase E1 component subunit beta: K529_013610.
* (S)-3-Methyl-2-oxopentanoic acid + Thiamin diphosphate => 2-Methyl-1-hydroxybutyl-ThPP. (S)-3-Methyl-2-oxopentanoic acid + Thiamin diphosphate <=> 2-Methyl-1-hydroxybutyl-ThPP + CO2 (R07603, EC 1.2.4.4). Catalysed by 2-oxoisovalerate dehydrogenase E1 component subunit alpha: K529_013615; 2-oxoisovalerate dehydrogenase E1 component subunit beta: K529_013610.
* Enzyme N6-(lipoyl)lysine + 2-Methyl-1-hydroxybutyl-ThPP => [Dihydrolipoyllysine-residue (2-methylpropanoyl)transferase] S-(2-methylbutanoyl)dihydrolipoyllysine + Thiamin diphosphate. 2-Methyl-1-hydroxybutyl-ThPP + Enzyme N6-(lipoyl)lysine <=> [Dihydrolipoyllysine-residue (2-methylpropanoyl)transferase] S-(2-methylbutanoyl)dihydrolipoyllysine + Thiamin diphosphate (R07604, EC 1.2.4.4). Catalysed by 2-oxoisovalerate dehydrogenase E1 component subunit alpha: K529_013615; 2-oxoisovalerate dehydrogenase E1 component subunit beta: K529_013610.
* [Dihydrolipoyllysine-residue (2-methylpropanoyl)transferase] S-(2-methylbutanoyl)dihydrolipoyllysine => (S)-2-Methylbutanoyl-CoA + Enzyme N6-(dihydrolipoyl)lysine. (S)-2-Methylbutanoyl-CoA + Enzyme N6-(dihydrolipoyl)lysine <=> CoA + [Dihydrolipoyllysine-residue (2-methylpropanoyl)transferase] S-(2-methylbutanoyl)dihydrolipoyllysine (R03174, EC 2.3.1.168). Catalysed by 2-oxoisovalerate dehydrogenase E2 component (dihydrolipoyl transacylase): K529_013605.
* (S)-2-Methylbutanoyl-CoA => 2-Methylbut-2-enoyl-CoA. (S)-2-Methylbutanoyl-CoA + Acceptor <=> 2-Methylbut-2-enoyl-CoA + Reduced acceptor (R03172, EC 1.3.8.7). Catalysed by acyl-CoA dehydrogenase: K529_013710, K529_022050.
* 2-Methylbut-2-enoyl-CoA => (2S,3S)-3-Hydroxy-2-methylbutanoyl-CoA. (2S,3S)-3-Hydroxy-2-methylbutanoyl-CoA <=> 2-Methylbut-2-enoyl-CoA + H2O (R04204, EC 4.2.1.17). Catalysed by 3-hydroxyacyl-CoA dehydrogenase / enoyl-CoA hydratase / 3-hydroxybutyryl-CoA epimerase: K529_005765.
* (2S,3S)-3-Hydroxy-2-methylbutanoyl-CoA <=> 2-Methylacetoacetyl-CoA. (2S,3S)-3-Hydroxy-2-methylbutanoyl-CoA + NAD+ <=> 2-Methylacetoacetyl-CoA + NADH + H+ (R04203, EC 1.1.1.35). Catalysed by 3-hydroxyacyl-CoA dehydrogenase / enoyl-CoA hydratase / 3-hydroxybutyryl-CoA epimerase: K529_005765.
* 2-Methylacetoacetyl-CoA => Propanoyl-CoA + Acetyl-CoA. Propanoyl-CoA + Acetyl-CoA <=> CoA + 2-Methylacetoacetyl-CoA (R00927, EC 2.3.1.16). Catalysed by acetyl-CoA acyltransferase: K529_001570.
* Acetyl-CoA <=> Acetoacetyl-CoA. 2 Acetyl-CoA <=> CoA + Acetoacetyl-CoA (R00238, EC 2.3.1.16, 2.3.1.9). Catalysed by acetyl-CoA C-acetyltransferase: K529_000390, K529_005770, K529_013680, K529_015400, K529_020600; acetyl-CoA acyltransferase: K529_001570.
* [Dihydrolipoyllysine-residue (2-methylpropanoyl)transferase] S-(2-methylpropanoyl)dihydrolipoyllysine => 2-Methylpropanoyl-CoA + Enzyme N6-(dihydrolipoyl)lysine. 2-Methylpropanoyl-CoA + Enzyme N6-(dihydrolipoyl)lysine <=> CoA + [Dihydrolipoyllysine-residue (2-methylpropanoyl)transferase] S-(2-methylpropanoyl)dihydrolipoyllysine (R02662, EC 2.3.1.168). Catalysed by 2-oxoisovalerate dehydrogenase E2 component (dihydrolipoyl transacylase): K529_013605.
* 2-Methylpropanoyl-CoA => 2-Methylprop-2-enoyl-CoA. 2-Methylpropanoyl-CoA + Acceptor <=> 2-Methylprop-2-enoyl-CoA + Reduced acceptor (R02661, EC 1.3.8.7). Catalysed by acyl-CoA dehydrogenase: K529_013710, K529_022050.
* 2-Methylprop-2-enoyl-CoA => (S)-3-Hydroxyisobutyryl-CoA. 2-Methylprop-2-enoyl-CoA + H2O <=> (S)-3-Hydroxyisobutyryl-CoA (R04224, EC 4.2.1.17). Catalysed by 3-hydroxyacyl-CoA dehydrogenase / enoyl-CoA hydratase / 3-hydroxybutyryl-CoA epimerase: K529_005765.
* (S)-3-Hydroxyisobutyrate <=> (S)-Methylmalonate semialdehyde. (S)-3-Hydroxyisobutyrate + NAD+ <=> (S)-Methylmalonate semialdehyde + NADH + H+ (R05066, EC 1.1.1.31). Catalysed by 3-hydroxyisobutyrate dehydrogenase: K529_007880, K529_010990.
* (S)-Methylmalonate semialdehyde => Methylmalonate. (S)-Methylmalonate semialdehyde + NAD+ + H2O <=> Methylmalonate + NADH + H+ (R03869, EC 1.2.1.3). Catalysed by aldehyde dehydrogenase (NAD+): K529_000435, K529_000550, K529_009330, K529_019960.
* Methylmalonate => (R)-Methylmalonyl-CoA. Methylmalonate + CoA + ATP <=> (R)-Methylmalonyl-CoA + AMP + Diphosphate (R03383, EC 6.2.1.-). Catalysed by malonyl-CoA/methylmalonyl-CoA synthetase: K529_018600.
* 3-Methylcrotonyl-CoA <=> 3-Hydroxyisovaleryl-CoA. 3-Hydroxyisovaleryl-CoA <=> 3-Methylcrotonyl-CoA + H2O (R04137, EC 4.2.1.17). Catalysed by 3-hydroxyacyl-CoA dehydrogenase / enoyl-CoA hydratase / 3-hydroxybutyryl-CoA epimerase: K529_005765.
* Acetoacetate <=> Acetoacetyl-CoA. Succinyl-CoA + Acetoacetate <=> Succinate + Acetoacetyl-CoA (R00410, EC 2.8.3.5). Catalysed by 3-oxoacid CoA-transferase subunit A: K529_011160; 3-oxoacid CoA-transferase subunit B: K529_011165.
* L-Valine <=> 3-Methyl-2-oxobutanoic acid. L-Valine + 2-Oxoglutarate <=> 3-Methyl-2-oxobutanoic acid + L-Glutamate (R01214, EC 2.6.1.42). Catalysed by branched-chain amino acid aminotransferase: K529_014905, K529_017285.
* L-Valine <=> 3-Methyl-2-oxobutanoic acid. L-Valine + H2O + NAD+ <=> 3-Methyl-2-oxobutanoic acid + Ammonia + NADH + H+ (R01434, EC 1.4.1.9). Catalysed by leucine dehydrogenase: K529_013620.
* 2-Methyl-3-oxopropanoate => Propanoyl-CoA. 2-Methyl-3-oxopropanoate + CoA + NAD+ <=> Propanoyl-CoA + CO2 + NADH + H+ (R00922, EC 1.2.1.27). Catalysed by malonate-semialdehyde dehydrogenase (acetylating) / methylmalonate-semialdehyde dehydrogenase: K529_007855.
* L-Isoleucine <=> (S)-3-Methyl-2-oxopentanoic acid. L-Isoleucine + 2-Oxoglutarate <=> (S)-3-Methyl-2-oxopentanoic acid + L-Glutamate (R02199, EC 2.6.1.42). Catalysed by branched-chain amino acid aminotransferase: K529_014905, K529_017285.

Modules complete in this genome:
* Leucine degradation, leucine => acetoacetate + acetyl-CoA (M00036)
